Clusters of the STRING functional association network
Organism: Actinomadura madurae

Band-7 stomatin-like, and Rhomboid family: ftsH (Cell division protease FtsH); SFN79617.1 (SPFH domain / Band 7 family protein); SFP90055.1 (Membrane associated serine protease, rhomboid family); SFQ04403.1 (Regulator of protease activity HflC, stomatin/prohibitin superfamily); SFQ25902.1 (Membrane associated serine protease, rhomboid family)
Mixed, incl. Arc-type ribbon-helix-helix, and Band 7 domain: SFN61573.1 (Golgi phosphoprotein 3 (GPP34)); SFN61595.1 (Hypothetical protein); SFN61624.1 (SPFH domain / Band 7 family protein); SFN61656.1 (MFS transporter, DHA2 family, multidrug resistance protein); SFN61689.1 (Predicted ATPase)
Ribonucleoside monophosphate biosynthetic process, and Amidase: SFN07739.1 (Acylphosphatase); SFN10215.1 (Amidase); gatC (aspartyl/glutamyl-tRNA(Asn/Gln) amidotransferase subunit C); gatA (aspartyl/glutamyl-tRNA(Asn/Gln) amidotransferase subunit A); gatB (aspartyl/glutamyl-tRNA(Asn/Gln) amidotransferase subunit B); purA (Adenylosuccinate synthase); pyrR (Pyrimidine operon attenuation protein / uracil phosphoribosyltransfera); pyrB (Aspartate carbamoyltransferase); pyrC (Dihydroorotase); carA (Carbamoyl-phosphate synthase small subunit); carB (Carbamoyl-phosphate synthase large subunit); SFN20603.1 (Dihydroorotate dehydrogenase electron transfer subunit); pyrD (Dihydroorotate dehydrogenase (NAD+) catalytic subunit); pyrF (Orotidine-5'-phosphate decarboxylase); SFN21525.1 (Uracil-xanthine permease); SFN59604.1 (aspartyl-tRNA(Asn)/glutamyl-tRNA(Gln) amidotransferase subunit A); purK (5-(carboxyamino)imidazole ribonucleotide synthase); purE (5-(carboxyamino)imidazole ribonucleotide mutase); SFN90858.1 (aspartyl-tRNA(Asn)/glutamyl-tRNA(Gln) amidotransferase subunit A); SFN93113.1 (aspartyl-tRNA(Asn)/glutamyl-tRNA(Gln) amidotransferase subunit A); purC (Phosphoribosylaminoimidazole-succinocarboxamide synthase); purH (IMP cyclohydrolase); purN (Formyltetrahydrofolate-dependent phosphoribosylglycinamide formyltrans); SFO43419.1 (IMP dehydrogenase); SFO47810.1 (NAD(P)H-flavin reductase); SFO89815.1 (Amidase); SFO90350.1 (Amidase); pyrE (Orotate phosphoribosyltransferase); purA-2 (Adenylosuccinate synthetase); purD (Phosphoribosylamine--glycine ligase); SFP02346.1 (Adenylosuccinate lyase); SFP30122.1 (Asp-tRNAAsn/Glu-tRNAGln amidotransferase A subunit); guaA (GMP synthase (glutamine-hydrolyzing)); guaB (Inosine-5'-monophosphate dehydrogenase); purS (Phosphoribosylformylglycinamidine synthase); purQ (Phosphoribosylformylglycinamidine synthase subunit I); purL (Phosphoribosylformylglycinamidine synthase II); purF (Amidophosphoribosyltransferase); purM (Phosphoribosylformylglycinamidine cyclo-ligase); pyrD-2 (Dihydroorotate oxidase A); aspS (aspartyl-tRNA synthetase)
Ribonucleoside monophosphate biosynthetic process: purA (Adenylosuccinate synthase); pyrR (Pyrimidine operon attenuation protein / uracil phosphoribosyltransfera); pyrB (Aspartate carbamoyltransferase); pyrC (Dihydroorotase); carA (Carbamoyl-phosphate synthase small subunit); carB (Carbamoyl-phosphate synthase large subunit); SFN20603.1 (Dihydroorotate dehydrogenase electron transfer subunit); pyrD (Dihydroorotate dehydrogenase (NAD+) catalytic subunit); pyrF (Orotidine-5'-phosphate decarboxylase); SFN21525.1 (Uracil-xanthine permease); purK (5-(carboxyamino)imidazole ribonucleotide synthase); purE (5-(carboxyamino)imidazole ribonucleotide mutase); purC (Phosphoribosylaminoimidazole-succinocarboxamide synthase); purH (IMP cyclohydrolase); purN (Formyltetrahydrofolate-dependent phosphoribosylglycinamide formyltrans); SFO43419.1 (IMP dehydrogenase); SFO47810.1 (NAD(P)H-flavin reductase); pyrE (Orotate phosphoribosyltransferase); purA-2 (Adenylosuccinate synthetase); purD (Phosphoribosylamine--glycine ligase); SFP02346.1 (Adenylosuccinate lyase); guaA (GMP synthase (glutamine-hydrolyzing)); guaB (Inosine-5'-monophosphate dehydrogenase); purS (Phosphoribosylformylglycinamidine synthase); purQ (Phosphoribosylformylglycinamidine synthase subunit I); purL (Phosphoribosylformylglycinamidine synthase II); purF (Amidophosphoribosyltransferase); purM (Phosphoribosylformylglycinamidine cyclo-ligase); pyrD-2 (Dihydroorotate oxidase A)
Purine biosynthesis: purA (Adenylosuccinate synthase); purK (5-(carboxyamino)imidazole ribonucleotide synthase); purE (5-(carboxyamino)imidazole ribonucleotide mutase); purC (Phosphoribosylaminoimidazole-succinocarboxamide synthase); purH (IMP cyclohydrolase); purN (Formyltetrahydrofolate-dependent phosphoribosylglycinamide formyltrans); SFO43419.1 (IMP dehydrogenase); purA-2 (Adenylosuccinate synthetase); purD (Phosphoribosylamine--glycine ligase); SFP02346.1 (Adenylosuccinate lyase); guaA (GMP synthase (glutamine-hydrolyzing)); guaB (Inosine-5'-monophosphate dehydrogenase); purS (Phosphoribosylformylglycinamidine synthase); purQ (Phosphoribosylformylglycinamidine synthase subunit I); purL (Phosphoribosylformylglycinamidine synthase II); purF (Amidophosphoribosyltransferase); purM (Phosphoribosylformylglycinamidine cyclo-ligase)
De novo IMP biosynthetic process: purK (5-(carboxyamino)imidazole ribonucleotide synthase); purE (5-(carboxyamino)imidazole ribonucleotide mutase); purC (Phosphoribosylaminoimidazole-succinocarboxamide synthase); purH (IMP cyclohydrolase); purN (Formyltetrahydrofolate-dependent phosphoribosylglycinamide formyltrans); purD (Phosphoribosylamine--glycine ligase); purS (Phosphoribosylformylglycinamidine synthase); purQ (Phosphoribosylformylglycinamidine synthase subunit I); purL (Phosphoribosylformylglycinamidine synthase II); purF (Amidophosphoribosyltransferase); purM (Phosphoribosylformylglycinamidine cyclo-ligase)
De novo IMP biosynthetic process: purD (Phosphoribosylamine--glycine ligase); purS (Phosphoribosylformylglycinamidine synthase); purQ (Phosphoribosylformylglycinamidine synthase subunit I); purL (Phosphoribosylformylglycinamidine synthase II); purF (Amidophosphoribosyltransferase); purM (Phosphoribosylformylglycinamidine cyclo-ligase)
GMP biosynthesis, and Adenylosuccinate synthetase: purA (Adenylosuccinate synthase); SFO43419.1 (IMP dehydrogenase); purA-2 (Adenylosuccinate synthetase); SFP02346.1 (Adenylosuccinate lyase); guaA (GMP synthase (glutamine-hydrolyzing)); guaB (Inosine-5'-monophosphate dehydrogenase)
De novo UMP biosynthetic process, and Permease family: pyrR (Pyrimidine operon attenuation protein / uracil phosphoribosyltransfera); pyrB (Aspartate carbamoyltransferase); pyrC (Dihydroorotase); carA (Carbamoyl-phosphate synthase small subunit); carB (Carbamoyl-phosphate synthase large subunit); SFN20603.1 (Dihydroorotate dehydrogenase electron transfer subunit); pyrD (Dihydroorotate dehydrogenase (NAD+) catalytic subunit); pyrF (Orotidine-5'-phosphate decarboxylase); SFN21525.1 (Uracil-xanthine permease); pyrE (Orotate phosphoribosyltransferase)
De novo UMP biosynthetic process: pyrR (Pyrimidine operon attenuation protein / uracil phosphoribosyltransfera); pyrB (Aspartate carbamoyltransferase); pyrC (Dihydroorotase); carA (Carbamoyl-phosphate synthase small subunit); carB (Carbamoyl-phosphate synthase large subunit)
Amidase, and asparaginyl-tRNA synthase (glutamine-hydrolyzing) activity: SFN07739.1 (Acylphosphatase); SFN10215.1 (Amidase); gatC (aspartyl/glutamyl-tRNA(Asn/Gln) amidotransferase subunit C); gatA (aspartyl/glutamyl-tRNA(Asn/Gln) amidotransferase subunit A); gatB (aspartyl/glutamyl-tRNA(Asn/Gln) amidotransferase subunit B); SFN59604.1 (aspartyl-tRNA(Asn)/glutamyl-tRNA(Gln) amidotransferase subunit A); SFN90858.1 (aspartyl-tRNA(Asn)/glutamyl-tRNA(Gln) amidotransferase subunit A); SFN93113.1 (aspartyl-tRNA(Asn)/glutamyl-tRNA(Gln) amidotransferase subunit A); SFO89815.1 (Amidase); SFO90350.1 (Amidase); SFP30122.1 (Asp-tRNAAsn/Glu-tRNAGln amidotransferase A subunit); aspS (aspartyl-tRNA synthetase)
glutaminyl-tRNA synthase (glutamine-hydrolyzing) activity, and Aminoacyl-tRNA synthetase, class II (D/K/N): gatC (aspartyl/glutamyl-tRNA(Asn/Gln) amidotransferase subunit C); gatA (aspartyl/glutamyl-tRNA(Asn/Gln) amidotransferase subunit A); gatB (aspartyl/glutamyl-tRNA(Asn/Gln) amidotransferase subunit B); SFN59604.1 (aspartyl-tRNA(Asn)/glutamyl-tRNA(Gln) amidotransferase subunit A); aspS (aspartyl-tRNA synthetase)
Mixed, incl. Nucleoside metabolic process, and UMP salvage: pyrH (Uridylate kinase); SFN14125.1 (Hypothetical protein); SFN18595.1 (Adenosine kinase); SFN21966.1 (AAA domain-containing protein); SFN49609.1 (Cytidine and deoxycytidylate deaminase zinc-binding region); SFN44491.1 (Phosphoribulokinase); rbsK (Ribokinase); SFN78191.1 (Cytidine deaminase); SFN78222.1 (Thymidine phosphorylase); add (Adenosine deaminase); SFN79359.1 (Phosphomannomutase); SFN79389.1 (Purine-nucleoside phosphorylase); SFO12751.1 (Adenosine deaminase); SFO13792.1 (Hypoxanthine phosphoribosyltransferase); tilS (tRNA(Ile)-lysidine synthase); SFO13838.1 (Putative hydrolase/uncharacterized protein, coenzyme F420 biosynthesis); SFO08109.1 (Adenosine deaminase); SFO33728.1 (5'-nucleotidase); SFO35549.1 (Inosine-uridine nucleoside N-ribohydrolase); SFO47656.1 (Aminodeoxyfutalosine deaminase); SFO64546.1 (Hypothetical protein); SFO93534.1 (Putative hydrolase of the HAD superfamily); SFO93572.1 (Pimeloyl-ACP methyl ester carboxylesterase); SFO93603.1 (DNA-binding transcriptional regulator, AcrR family); SFP24740.1 (Hypothetical protein); mtnP (Methylthioadenosine phosphorylase); SFP76103.1 (Inosine-uridine preferring nucleoside hydrolase); SFP84683.1 (2',3'-cyclic-nucleotide 2'-phosphodiesterase / 3'-nucleotidase); SFQ06490.1 (Cytidine deaminase); upp (Uracil phosphoribosyltransferase); apt (Adenine phosphoribosyltransferase); SFQ35839.1 (GMP synthase-Glutamine amidotransferase)
Mixed, incl. Nucleoside metabolic process, and UMP salvage: pyrH (Uridylate kinase); SFN14125.1 (Hypothetical protein); SFN18595.1 (Adenosine kinase); SFN21966.1 (AAA domain-containing protein); SFN49609.1 (Cytidine and deoxycytidylate deaminase zinc-binding region); SFN44491.1 (Phosphoribulokinase); rbsK (Ribokinase); SFN78191.1 (Cytidine deaminase); SFN78222.1 (Thymidine phosphorylase); add (Adenosine deaminase); SFN79359.1 (Phosphomannomutase); SFN79389.1 (Purine-nucleoside phosphorylase); SFO12751.1 (Adenosine deaminase); SFO08109.1 (Adenosine deaminase); SFO33728.1 (5'-nucleotidase); SFO35549.1 (Inosine-uridine nucleoside N-ribohydrolase); SFO47656.1 (Aminodeoxyfutalosine deaminase); SFO64546.1 (Hypothetical protein); SFP24740.1 (Hypothetical protein); mtnP (Methylthioadenosine phosphorylase); SFP76103.1 (Inosine-uridine preferring nucleoside hydrolase); SFP84683.1 (2',3'-cyclic-nucleotide 2'-phosphodiesterase / 3'-nucleotidase); SFQ06490.1 (Cytidine deaminase); upp (Uracil phosphoribosyltransferase); apt (Adenine phosphoribosyltransferase); SFQ35839.1 (GMP synthase-Glutamine amidotransferase)
Mixed, incl. Adenosine deaminase, and Nucleoside metabolic process: SFN18595.1 (Adenosine kinase); rbsK (Ribokinase); SFN78191.1 (Cytidine deaminase); SFN78222.1 (Thymidine phosphorylase); add (Adenosine deaminase); SFN79359.1 (Phosphomannomutase); SFN79389.1 (Purine-nucleoside phosphorylase); SFO12751.1 (Adenosine deaminase); SFO08109.1 (Adenosine deaminase); SFO35549.1 (Inosine-uridine nucleoside N-ribohydrolase); SFO47656.1 (Aminodeoxyfutalosine deaminase); mtnP (Methylthioadenosine phosphorylase); SFP76103.1 (Inosine-uridine preferring nucleoside hydrolase); SFP84683.1 (2',3'-cyclic-nucleotide 2'-phosphodiesterase / 3'-nucleotidase); SFQ06490.1 (Cytidine deaminase); apt (Adenine phosphoribosyltransferase)
Mixed, incl. Adenosine deaminase, and Ribonucleoside hydrolase-like: SFN18595.1 (Adenosine kinase); rbsK (Ribokinase); add (Adenosine deaminase); SFO12751.1 (Adenosine deaminase); SFO08109.1 (Adenosine deaminase); SFO35549.1 (Inosine-uridine nucleoside N-ribohydrolase); SFO47656.1 (Aminodeoxyfutalosine deaminase); mtnP (Methylthioadenosine phosphorylase); SFP76103.1 (Inosine-uridine preferring nucleoside hydrolase); SFP84683.1 (2',3'-cyclic-nucleotide 2'-phosphodiesterase / 3'-nucleotidase); apt (Adenine phosphoribosyltransferase)
Adenosine deaminase, and 5-Nucleotidase/apyrase: SFN18595.1 (Adenosine kinase); add (Adenosine deaminase); SFO08109.1 (Adenosine deaminase); SFO47656.1 (Aminodeoxyfutalosine deaminase); SFP84683.1 (2',3'-cyclic-nucleotide 2'-phosphodiesterase / 3'-nucleotidase)
Pyrimidine nucleoside metabolic process, and Alpha-D-phosphohexomutase, conserved site: SFN78191.1 (Cytidine deaminase); SFN78222.1 (Thymidine phosphorylase); SFN79359.1 (Phosphomannomutase); SFN79389.1 (Purine-nucleoside phosphorylase); SFQ06490.1 (Cytidine deaminase)
UMP salvage, and Cytidine deamination: pyrH (Uridylate kinase); SFN14125.1 (Hypothetical protein); SFN21966.1 (AAA domain-containing protein); SFN49609.1 (Cytidine and deoxycytidylate deaminase zinc-binding region); SFN44491.1 (Phosphoribulokinase); SFP24740.1 (Hypothetical protein); upp (Uracil phosphoribosyltransferase)
Acyl carrier activity, and Cys/Met metabolism PLP-dependent enzyme: SFQ37719.1 (Acyl carrier protein); SFQ37747.1 (Acyl carrier protein); SFQ37769.1 (8-amino-7-oxononanoate synthase); SFQ37793.1 (Amino acid adenylation domain-containing protein); SFQ37840.1 (Surfactin synthase thioesterase subunit)
Deoxyribonucleotide biosynthetic process, and Ribonucleotide reductase, barrel domain: SFN05397.1 (Thymidylate synthase); dut (Deoxyuridine 5'-triphosphate nucleotidohydrolase); tmk (Thymidylate kinase); SFO22238.1 (Ribonucleoside-diphosphate reductase beta chain); SFO22261.1 (Ribonucleoside-diphosphate reductase alpha chain); SFO47733.1 (Thymidylate synthase (FAD)); SFP42227.1 (Putative transcriptional regulator); SFP49773.1 (Predicted arabinose efflux permease, MFS family); adk-3 (Adenylate kinase); SFQ12060.1 (Ribonucleoside-diphosphate reductase class II)
Deoxyribose phosphate biosynthetic process: SFN05397.1 (Thymidylate synthase); dut (Deoxyuridine 5'-triphosphate nucleotidohydrolase); tmk (Thymidylate kinase); SFO47733.1 (Thymidylate synthase (FAD)); SFP49773.1 (Predicted arabinose efflux permease, MFS family)
Ribonucleoside-diphosphate reductase activity: SFO22238.1 (Ribonucleoside-diphosphate reductase beta chain); SFO22261.1 (Ribonucleoside-diphosphate reductase alpha chain); SFP42227.1 (Putative transcriptional regulator); adk-3 (Adenylate kinase); SFQ12060.1 (Ribonucleoside-diphosphate reductase class II)
Mixed, incl. Riboflavin metabolic process, and Pantothenate metabolic process: coaD (Phosphopantetheine adenylyltransferase); SFN11056.1 (Putative hydrolase of the HAD superfamily); SFN11435.1 (Riboflavin kinase / FMN adenylyltransferase); SFN11883.1 (Acetyltransferase (GNAT) domain-containing protein); panB (Ketopantoate hydroxymethyltransferase); SFN20726.1 (Phosphopantothenate-cysteine ligase); SFN20995.1 (Riboflavin synthase alpha chain); SFN21017.1 (Nicotinamide mononucleotide transporter); ribBA (GTP cyclohydrolase II /3,4-dihydroxy-2-butanone 4-phosphate synthase); ribH (6,7-dimethyl-8-ribityllumazine synthase); SFN21119.1 (PH domain-containing protein); SFN21148.1 (Endonuclease, Uma2 family (restriction endonuclease fold)); coaE (dephospho-CoA kinase); ribA (3,4-dihydroxy 2-butanone 4-phosphate synthase / GTP cyclohydrolase II); SFN50171.1 (6-pyruvoyl-tetrahydropterin synthase); SFN53455.1 (Pyrimidine reductase, riboflavin biosynthesis); SFN53489.1 (Pyrimidine reductase, riboflavin biosynthesis); SFN56920.1 (Diaminohydroxyphosphoribosylaminopyrimidine deaminase); SFN56951.1 (5-amino-6-(5-phosphoribosylamino)uracil reductase); SFN88339.1 (Haloacid dehalogenase superfamily, subfamily IA, variant 1 with third ); SFN95413.1 (Anaerobic ribonucleoside-triphosphate reductase activating protein); coaX (Pantothenate kinase); panD (L-aspartate 1-decarboxylase); panC (Pantothenate synthetase); SFO13153.1 (Predicted oxidoreductase, contains short-chain dehydrogenase (SDR) and); SFO13625.1 (2-amino-4-hydroxy-6- hydroxymethyldihydropteridinediphosphokinase); SFO13650.1 (Dihydroneopterin aldolase); SFO13715.1 (Dihydropteroate synthase); folE (GTP cyclohydrolase I); SFO43558.1 (Dihydropteroate synthase); panD-2 (L-aspartate 1-decarboxylase); SFO94151.1 (Dihydrofolate synthase / folylpolyglutamate synthase); SFO94184.1 (Dihydrofolate synthase / folylpolyglutamate synthase); SFP09017.1 (Hypothetical protein); coaA (Pantothenate kinase); SFQ10957.1 (Flavoprotein); SFQ20604.1 (Alkylated DNA repair dioxygenase AlkB); SFQ28025.1 (Ketopantoate reductase)
Mixed, incl. Riboflavin metabolic process, and Folate biosynthesis: SFN11056.1 (Putative hydrolase of the HAD superfamily); SFN11435.1 (Riboflavin kinase / FMN adenylyltransferase); SFN20995.1 (Riboflavin synthase alpha chain); ribBA (GTP cyclohydrolase II /3,4-dihydroxy-2-butanone 4-phosphate synthase); ribH (6,7-dimethyl-8-ribityllumazine synthase); ribA (3,4-dihydroxy 2-butanone 4-phosphate synthase / GTP cyclohydrolase II); SFN50171.1 (6-pyruvoyl-tetrahydropterin synthase); SFN53455.1 (Pyrimidine reductase, riboflavin biosynthesis); SFN53489.1 (Pyrimidine reductase, riboflavin biosynthesis); SFN56920.1 (Diaminohydroxyphosphoribosylaminopyrimidine deaminase); SFN56951.1 (5-amino-6-(5-phosphoribosylamino)uracil reductase); SFN88339.1 (Haloacid dehalogenase superfamily, subfamily IA, variant 1 with third ); SFN95413.1 (Anaerobic ribonucleoside-triphosphate reductase activating protein); SFO13625.1 (2-amino-4-hydroxy-6- hydroxymethyldihydropteridinediphosphokinase); SFO13650.1 (Dihydroneopterin aldolase); SFO13715.1 (Dihydropteroate synthase); folE (GTP cyclohydrolase I); SFO43558.1 (Dihydropteroate synthase); SFO94151.1 (Dihydrofolate synthase / folylpolyglutamate synthase); SFO94184.1 (Dihydrofolate synthase / folylpolyglutamate synthase); SFP09017.1 (Hypothetical protein)
Riboflavin metabolic process: SFN11435.1 (Riboflavin kinase / FMN adenylyltransferase); SFN20995.1 (Riboflavin synthase alpha chain); ribBA (GTP cyclohydrolase II /3,4-dihydroxy-2-butanone 4-phosphate synthase); ribH (6,7-dimethyl-8-ribityllumazine synthase); ribA (3,4-dihydroxy 2-butanone 4-phosphate synthase / GTP cyclohydrolase II); SFN53455.1 (Pyrimidine reductase, riboflavin biosynthesis); SFN53489.1 (Pyrimidine reductase, riboflavin biosynthesis); SFN56920.1 (Diaminohydroxyphosphoribosylaminopyrimidine deaminase); SFN56951.1 (5-amino-6-(5-phosphoribosylamino)uracil reductase); SFN88339.1 (Haloacid dehalogenase superfamily, subfamily IA, variant 1 with third )
Riboflavin metabolic process: SFN20995.1 (Riboflavin synthase alpha chain); ribBA (GTP cyclohydrolase II /3,4-dihydroxy-2-butanone 4-phosphate synthase); ribH (6,7-dimethyl-8-ribityllumazine synthase); SFN56920.1 (Diaminohydroxyphosphoribosylaminopyrimidine deaminase); SFN56951.1 (5-amino-6-(5-phosphoribosylamino)uracil reductase)
Folate biosynthesis, and Folylpolyglutamate synthetase: SFO13625.1 (2-amino-4-hydroxy-6- hydroxymethyldihydropteridinediphosphokinase); SFO13650.1 (Dihydroneopterin aldolase); SFO13715.1 (Dihydropteroate synthase); folE (GTP cyclohydrolase I); SFO43558.1 (Dihydropteroate synthase); SFO94184.1 (Dihydrofolate synthase / folylpolyglutamate synthase)
Coenzyme A biosynthetic process, and Pantothenate biosynthesis: coaD (Phosphopantetheine adenylyltransferase); SFN11883.1 (Acetyltransferase (GNAT) domain-containing protein); panB (Ketopantoate hydroxymethyltransferase); SFN20726.1 (Phosphopantothenate-cysteine ligase); coaE (dephospho-CoA kinase); coaX (Pantothenate kinase); panD (L-aspartate 1-decarboxylase); panC (Pantothenate synthetase); SFO13153.1 (Predicted oxidoreductase, contains short-chain dehydrogenase (SDR) and); panD-2 (L-aspartate 1-decarboxylase); coaA (Pantothenate kinase); SFQ10957.1 (Flavoprotein)
Pantothenate biosynthesis, and NADP oxidoreductase coenzyme F420-dependent: SFN11883.1 (Acetyltransferase (GNAT) domain-containing protein); panB (Ketopantoate hydroxymethyltransferase); panD (L-aspartate 1-decarboxylase); panC (Pantothenate synthetase); SFO13153.1 (Predicted oxidoreductase, contains short-chain dehydrogenase (SDR) and); panD-2 (L-aspartate 1-decarboxylase)
Coenzyme A biosynthetic process: coaD (Phosphopantetheine adenylyltransferase); SFN20726.1 (Phosphopantothenate-cysteine ligase); coaE (dephospho-CoA kinase); coaX (Pantothenate kinase); coaA (Pantothenate kinase)
Pyridine nucleotide biosynthetic process, and Cupin domain: SFN12401.1 (Competence/damage-inducible protein cinA); nadE (NAD+ synthase (glutamine-hydrolysing)); nadA (Quinolinate synthetase); SFN48602.1 (Nicotinamide-nucleotide adenylyltransferase, NadR type); SFN43959.1 (Transcriptional regulator, contains XRE-family HTH domain); SFO13054.1 (Nicotinate-nucleotide pyrophosphorylase [carboxylating]); SFO13079.1 (L-aspartate oxidase); SFO49337.1 (DNA-binding transcriptional regulator, XRE-family HTH domain); SFO50301.1 (ADP-ribose pyrophosphatase YjhB, NUDIX family); SFO67628.1 (NAD+ diphosphatase); SFO63133.1 (ADP-ribose pyrophosphatase YjhB, NUDIX family); cobB-2 (NAD-dependent protein deacetylase, SIR2 family); nadD (Nicotinate-nucleotide adenylyltransferase); SFP45955.1 (Transcriptional regulator, contains XRE-family HTH domain); SFP42393.1 (Nicotinamidase/pyrazinamidase); SFP42424.1 (Nicotinate phosphoribosyltransferase); SFP58188.1 (Cupin domain-containing protein); SFP93696.1 (Transcriptional regulator, contains XRE-family HTH domain); SFP93719.1 (L-serine dehydratase); SFP98765.1 (Helix-turn-helix); SFQ07032.1 (DNA-binding transcriptional regulator, XRE-family HTH domain)
Pyridine nucleotide biosynthetic process: SFN12401.1 (Competence/damage-inducible protein cinA); nadE (NAD+ synthase (glutamine-hydrolysing)); nadA (Quinolinate synthetase); SFN48602.1 (Nicotinamide-nucleotide adenylyltransferase, NadR type); SFO13054.1 (Nicotinate-nucleotide pyrophosphorylase [carboxylating]); SFO13079.1 (L-aspartate oxidase); SFO67628.1 (NAD+ diphosphatase); cobB-2 (NAD-dependent protein deacetylase, SIR2 family); nadD (Nicotinate-nucleotide adenylyltransferase); SFP42393.1 (Nicotinamidase/pyrazinamidase); SFP42424.1 (Nicotinate phosphoribosyltransferase)
Pyridine nucleotide biosynthetic process: SFN12401.1 (Competence/damage-inducible protein cinA); nadE (NAD+ synthase (glutamine-hydrolysing)); SFN48602.1 (Nicotinamide-nucleotide adenylyltransferase, NadR type); SFO67628.1 (NAD+ diphosphatase); nadD (Nicotinate-nucleotide adenylyltransferase)
Pyridine nucleotide biosynthetic process: nadA (Quinolinate synthetase); SFO13054.1 (Nicotinate-nucleotide pyrophosphorylase [carboxylating]); SFO13079.1 (L-aspartate oxidase); SFP42393.1 (Nicotinamidase/pyrazinamidase); SFP42424.1 (Nicotinate phosphoribosyltransferase)
Cupin domain: SFN43959.1 (Transcriptional regulator, contains XRE-family HTH domain); SFO49337.1 (DNA-binding transcriptional regulator, XRE-family HTH domain); SFP45955.1 (Transcriptional regulator, contains XRE-family HTH domain); SFP58188.1 (Cupin domain-containing protein); SFQ07032.1 (DNA-binding transcriptional regulator, XRE-family HTH domain)
Mixed, incl. GHMP kinases C terminal , and Ribosomal RNA adenine dimethylases: SFN91216.1 (Hypothetical protein); SFN91341.1 (Dolichyl-phosphate-mannose-protein mannosyltransferase); SFN91400.1 (TatD DNase family protein); SFN91426.1 (G5 domain-containing protein); rsmA (Dimethyladenosine transferase); ispE (4-diphosphocytidyl-2-C-methyl-D-erythritol kinase); SFN91549.1 (Hypothetical protein); SFN91578.1 (Hypothetical protein); SFN91608.1 (ATP-binding cassette, subfamily F, uup); SFN91637.1 (Amidase)
Mixed, incl. GHMP kinases C terminal , and Ribosomal RNA adenine dimethylases: SFN91341.1 (Dolichyl-phosphate-mannose-protein mannosyltransferase); SFN91400.1 (TatD DNase family protein); SFN91426.1 (G5 domain-containing protein); rsmA (Dimethyladenosine transferase); ispE (4-diphosphocytidyl-2-C-methyl-D-erythritol kinase)
Short-chain dehydrogenase/reductase SDR: SFN30235.1 (SDR family mycofactocin-dependent oxidoreductase); SFN04495.1 (Hypothetical protein); SFN48342.1 (Short-chain dehydrogenase); SFN49501.1 (NADP-dependent 3-hydroxy acid dehydrogenase YdfG); SFN58173.1 (Hypothetical protein); SFN78461.1 (NAD(P)-dependent dehydrogenase, short-chain alcohol dehydrogenase fami); SFO11922.1 (NAD(P)-dependent dehydrogenase, short-chain alcohol dehydrogenase fami); SFO16520.1 (NAD(P)-dependent dehydrogenase, short-chain alcohol dehydrogenase fami); SFO18075.1 (NAD(P)-dependent dehydrogenase, short-chain alcohol dehydrogenase fami); SFO24173.1 (Short-chain dehydrogenase); SFO09970.1 (SDR family mycofactocin-dependent oxidoreductase); SFO37392.1 (NADP-dependent 3-hydroxy acid dehydrogenase YdfG); SFO46989.1 (NAD(P)-dependent dehydrogenase, short-chain alcohol dehydrogenase fami); SFO48184.1 (Short-chain dehydrogenase); SFO55653.1 (Short-chain dehydrogenase); SFO57943.1 (3-oxoacyl-[acyl-carrier protein] reductase); SFO93635.1 (NAD(P)-dependent dehydrogenase, short-chain alcohol dehydrogenase fami); SFP04833.1 (Meso-butanediol dehydrogenase / (S,S)-butanediol dehydrogenase / diace); SFP05195.1 (3alpha(or 20beta)-hydroxysteroid dehydrogenase); SFP05497.1 (NAD(P)-dependent dehydrogenase, short-chain alcohol dehydrogenase fami); SFP21171.1 (NAD(P)-dependent dehydrogenase, short-chain alcohol dehydrogenase fami); SFP21197.1 (NAD(P)-dependent dehydrogenase, short-chain alcohol dehydrogenase fami); SFP22685.1 (Nicotinamidase-related amidase); SFP19058.1 (3-oxoacyl-[acyl-carrier protein] reductase); SFP30332.1 (NAD(P)-dependent dehydrogenase, short-chain alcohol dehydrogenase fami); SFP44395.1 (NADP-dependent 3-hydroxy acid dehydrogenase YdfG); SFP61163.1 (NADP-dependent 3-hydroxy acid dehydrogenase YdfG); SFP61197.1 (NAD(P)-dependent dehydrogenase, short-chain alcohol dehydrogenase fami); SFP86089.1 (Gluconate 5-dehydrogenase); SFQ12844.1 (NADP-dependent 3-hydroxy acid dehydrogenase YdfG); SFQ24843.1 (Short-chain dehydrogenase); SFQ25168.1 (Short-chain dehydrogenase); SFQ28263.1 (NAD(P)-dependent dehydrogenase, short-chain alcohol dehydrogenase fami); SFQ28933.1 (NAD(P)-dependent dehydrogenase, short-chain alcohol dehydrogenase fami); SFQ38329.1 (Nicotinamidase-related amidase); SFQ39739.1 (3-oxoacyl-[acyl-carrier protein] reductase); SFQ47401.1 (NAD(P)-dependent dehydrogenase, short-chain alcohol dehydrogenase fami)
